Canonical NF-kB pathway
Organism: Canis familiaris. WikiPathways WP4562.
This pathway was inferred from Homo sapiens pathway WP4562.gpml (WP4562_r141034) with a 100.0% conversion rate.
Classified as: nuclear factor kappa B signaling pathway

The canonical NF-KB pathway is induced by the ligand-dependent activation of a variety of receptors. Stimulus-dependent activation of the IKK complex results in the phosphorylation and subsequent proteasomal degradation of IκBα and IκBε (NFKBIA and NFKBIE). This allows the nuclear translocation of transcriptionally active RelA/p50 (RELA, NFKB1) or c-Rel/p50 heterodimers (REL, NFKB1).

Interactions (the order is not curated; it follows the arrows of the diagram):
1. NFKB stimuli stimulates CHUK:IKBKB {P}:IKBKG complex
2. RELA:NFKBIA:REL:NFKB1:NFKBIE complex modifies RELA:NFKBIA {P}:REL:NFKB1:NFKBIE {P} complex (stimulated by CHUK:IKBKB {P}:IKBKG complex)
3. RELA:NFKBIA {P}:REL:NFKB1:NFKBIE {P} complex is converted to NFKBIA:NFKBIE complex
4. RELA:NFKBIA {P}:REL:NFKB1:NFKBIE {P} complex is converted to RELA:REL:NFKB1 complex
5. NFKBIA:NFKBIE complex is converted to degradation

Genes and proteins (8): RELA, NFKBIA, REL, NFKB1, NFKBIE, CHUK, IKBKB, IKBKG

Diagram labels: Nucleus
References:
- Grondona P et al. (2018) NF-κB Activation in Lymphoid Malignancies: Genetics, Signaling, and Targeted Therapy. Biomedicines. PMID 29587428